MapMan bin: Protein translocation > nucleus > nucleocytoplasmic transport > Ran-activating protein (Ran-GAP)
Species: Physcomitrium patens
Database: MapMan bin assignment (PLAZA 5.0)
Identifier: 23.5.1.4
Parent bin: Protein translocation > nucleus > nucleocytoplasmic transport

Genes assigned to this bin (2):
- LOC112284184 (RAN GTPase-activating protein 2)
- LOC112288719 (RAN GTPase-activating protein 2)
